# RNA degradation - Bacillus caldolyticus
KEGG pathway bcal03018
Organism: Bacillus caldolyticus (Prokaryotes > Bacteria > Bacilli > Geobacillus)
Genes are placed on KEGG's reference pathway by orthology. The organism may not use every step.
Class: Genetic Information Processing > Folding, sorting and degradation

The correct processing, quality control and turnover of cellular RNA molecules are critical to many aspects in the expression of genetic information. In eukaryotes, two major pathways of mRNA decay exist and both pathways are initiated by poly(A) shortening of the mRNA. In the 5' to 3' pathway, this is followed by decapping which then permits the 5' to 3' exonucleolytic degradation of transcripts. In the 3' to 5' pathway, the exosome, a large multisubunit complex, plays a key role. The exosome exists in archaeal cells, too. In bacteria, endoribonuclease E, a key enzyme involved in RNA decay and processing, organizes a protein complex called degradosome. RNase E or R interacts with the phosphate-dependent exoribonuclease polynucleotide phosphorylase, DEAD-box helicases, and additional factors in the RNA-degrading complex.

[Genes]
* CWI35_12705: enolase [K01689; EC 4.2.1.11]
* pnp (CWI35_03900): polyribonucleotide nucleotidyltransferase [K00962; EC 2.7.7.8]
* rnr (CWI35_12750): ribonuclease R [K12573; EC 3.1.13.1]
* CWI35_09220: DEAD/DEAH box family ATP-dependent RNA helicase [K05592; EC 5.6.2.7]
* CWI35_17190: ATP-dependent DNA helicase RecQ [K03654; EC 5.6.2.4]
* rho (CWI35_11120): transcription termination factor Rho [K03628]
* rny (CWI35_03740): ribonuclease Y [K18682; EC 3.1.-.-]
* CWI35_03855: Zn-dependent hydrolase [K12574; EC 3.1.-.-]
* CWI35_04955: ribonuclease J [K12574; EC 3.1.-.-]
* pfkA (CWI35_14500): ATP-dependent 6-phosphofructokinase [K00850; EC 2.7.1.11]
* CWI35_15875: molecular chaperone DnaK [K04043]
* groL (CWI35_09030): molecular chaperone GroEL [K04077; EC 5.6.1.7]
* CWI35_03655: RNA-binding protein Hfq [K03666]
